Pathway: Purine metabolism - Niabella soli
KEGG pathway nso00230
Organism: Niabella soli (Prokaryotes > Bacteria > Bacteroidota > Niabella)
The steps and any description are KEGG's general ones. This genome's genes are matched to them by orthology.
Class: Metabolism > Nucleotide metabolism

## De novo purine biosynthesis, PRPP + glutamine => IMP (module M00048, complete in this genome)
1. 5-Phospho-alpha-D-ribose 1-diphosphate + L-Glutamine => 5-Phosphoribosylamine. 5-Phosphoribosylamine + Diphosphate + L-Glutamate <=> L-Glutamine + 5-Phospho-alpha-D-ribose 1-diphosphate + H2O (R01072, EC 2.4.2.14). Catalysed by amidophosphoribosyltransferase: NIASO_13970.
2. 5-Phosphoribosylamine => 5'-Phosphoribosylglycinamide. ATP + 5-Phosphoribosylamine + Glycine <=> ADP + Orthophosphate + 5'-Phosphoribosylglycinamide (R04144, EC 6.3.4.13). Catalysed by phosphoribosylamine---glycine ligase: NIASO_13025.
3. 5'-Phosphoribosylglycinamide => 5'-Phosphoribosyl-N-formylglycinamide. 10-Formyltetrahydrofolate + 5'-Phosphoribosylglycinamide <=> Tetrahydrofolate + 5'-Phosphoribosyl-N-formylglycinamide (R04325, EC 2.1.2.2). Catalysed by phosphoribosylglycinamide formyltransferase 1: NIASO_14330.
4. 5'-Phosphoribosyl-N-formylglycinamide => 2-(Formamido)-N1-(5'-phosphoribosyl)acetamidine. ATP + 5'-Phosphoribosyl-N-formylglycinamide + L-Glutamine + H2O <=> ADP + Orthophosphate + 2-(Formamido)-N1-(5'-phosphoribosyl)acetamidine + L-Glutamate (R04463, EC 6.3.5.3). Catalysed by phosphoribosylformylglycinamidine synthase subunit PurS: NIASO_03100; phosphoribosylformylglycinamidine synthase subunit PurQ / glutaminase: NIASO_11345; phosphoribosylformylglycinamidine synthase subunit PurL: NIASO_00105.
5. 2-(Formamido)-N1-(5'-phosphoribosyl)acetamidine => Aminoimidazole ribotide. ATP + 2-(Formamido)-N1-(5'-phosphoribosyl)acetamidine <=> ADP + Orthophosphate + Aminoimidazole ribotide (R04208, EC 6.3.3.1). Catalysed by phosphoribosylformylglycinamidine cyclo-ligase: NIASO_04810.
6. Aminoimidazole ribotide => 5-Carboxyamino-1-(5-phospho-D-ribosyl)imidazole. ATP + Aminoimidazole ribotide + HCO3- <=> ADP + Orthophosphate + 5-Carboxyamino-1-(5-phospho-D-ribosyl)imidazole (R07404, EC 6.3.4.18). Catalysed by 5-(carboxyamino)imidazole ribonucleotide synthase: NIASO_00640.
7. 5-Carboxyamino-1-(5-phospho-D-ribosyl)imidazole <=> 1-(5-Phospho-D-ribosyl)-5-amino-4-imidazolecarboxylate (R07405, EC 5.4.99.18). Catalysed by 5-(carboxyamino)imidazole ribonucleotide mutase: NIASO_01165.
8. 1-(5-Phospho-D-ribosyl)-5-amino-4-imidazolecarboxylate <=> 1-(5'-Phosphoribosyl)-5-amino-4-(N-succinocarboxamide)-imidazole. ATP + 1-(5-Phospho-D-ribosyl)-5-amino-4-imidazolecarboxylate + L-Aspartate <=> ADP + Orthophosphate + 1-(5'-Phosphoribosyl)-5-amino-4-(N-succinocarboxamide)-imidazole (R04591, EC 6.3.2.6). Catalysed by phosphoribosylaminoimidazole-succinocarboxamide synthase: NIASO_06815.
9. 1-(5'-Phosphoribosyl)-5-amino-4-(N-succinocarboxamide)-imidazole <=> 1-(5'-Phosphoribosyl)-5-amino-4-imidazolecarboxamide. 1-(5'-Phosphoribosyl)-5-amino-4-(N-succinocarboxamide)-imidazole <=> Fumarate + 1-(5'-Phosphoribosyl)-5-amino-4-imidazolecarboxamide (R04559, EC 4.3.2.2). Catalysed by adenylosuccinate lyase: NIASO_05235.
10. 1-(5'-Phosphoribosyl)-5-amino-4-imidazolecarboxamide => 1-(5'-Phosphoribosyl)-5-formamido-4-imidazolecarboxamide. 10-Formyltetrahydrofolate + 1-(5'-Phosphoribosyl)-5-amino-4-imidazolecarboxamide <=> Tetrahydrofolate + 1-(5'-Phosphoribosyl)-5-formamido-4-imidazolecarboxamide (R04560, EC 2.1.2.3). Catalysed by phosphoribosylaminoimidazolecarboxamide formyltransferase / IMP cyclohydrolase: NIASO_13380.
11. 1-(5'-Phosphoribosyl)-5-formamido-4-imidazolecarboxamide <=> IMP. IMP + H2O <=> 1-(5'-Phosphoribosyl)-5-formamido-4-imidazolecarboxamide (R01127, EC 3.5.4.10). Catalysed by phosphoribosylaminoimidazolecarboxamide formyltransferase / IMP cyclohydrolase: NIASO_13380.

## Guanine ribonucleotide biosynthesis, IMP => GDP,GTP (module M00050, complete in this genome)
1. IMP => Xanthosine 5'-phosphate. IMP + NAD+ + H2O <=> Xanthosine 5'-phosphate + NADH + H+ (R01130, EC 1.1.1.205). Catalysed by IMP dehydrogenase: NIASO_18335.
2. Xanthosine 5'-phosphate => GMP. ATP + Xanthosine 5'-phosphate + Ammonia <=> AMP + Diphosphate + GMP (R01230, EC 6.3.5.2). Catalysed by GMP synthase (glutamine-hydrolysing): NIASO_11860. Alternatively: ATP + Xanthosine 5'-phosphate + L-Glutamine + H2O <=> AMP + Diphosphate + GMP + L-Glutamate (R01231, EC 6.3.5.2). Catalysed by GMP synthase (glutamine-hydrolysing): NIASO_11860.
3. GMP <=> GDP. ATP + GMP <=> ADP + GDP (R00332, EC 2.7.4.8). Catalysed by guanylate kinase: NIASO_17830.
4. GDP <=> GTP. ATP + GDP <=> ADP + GTP (R00330, EC 2.7.4.6). Catalysed by nucleoside-diphosphate kinase: NIASO_04635.

## Adenine ribonucleotide biosynthesis, IMP => ADP,ATP (module M00049, complete in this genome)
1. IMP => N6-(1,2-Dicarboxyethyl)-AMP. GTP + IMP + L-Aspartate <=> GDP + Orthophosphate + N6-(1,2-Dicarboxyethyl)-AMP (R01135, EC 6.3.4.4). Catalysed by adenylosuccinate synthase: NIASO_08410.
2. N6-(1,2-Dicarboxyethyl)-AMP => AMP. N6-(1,2-Dicarboxyethyl)-AMP <=> Fumarate + AMP (R01083, EC 4.3.2.2). Catalysed by adenylosuccinate lyase: NIASO_05235.
3. AMP <=> ADP. ATP + AMP <=> 2 ADP (R00127, EC 2.7.4.3). Catalysed by adenylate kinase: NIASO_14595, NIASO_17440.
4. ADP <=> ATP. ATP + NDP <=> ADP + Nucleoside triphosphate (R00331, EC 2.7.4.6). Catalysed by nucleoside-diphosphate kinase: NIASO_04635.

## Deoxyribonucleotide biosynthesis, ADP/GDP/CDP/UDP => dATP/dGTP/dCTP/dUTP (module M00053, complete in this genome)
1. ADP => dADP. dADP + Thioredoxin disulfide + H2O <=> Thioredoxin + ADP (R02017, EC 1.17.4.1). Catalysed by ribonucleoside-diphosphate reductase alpha chain: NIASO_13220, NIASO_19845; ribonucleoside-diphosphate reductase beta chain: NIASO_13225.
2. dADP <=> dATP. ATP + dADP <=> ADP + dATP (R01137, EC 2.7.4.6). Catalysed by nucleoside-diphosphate kinase: NIASO_04635.
3. New starting compound: GDP => dGDP. dGDP + Thioredoxin disulfide + H2O <=> GDP + Thioredoxin (R02019, EC 1.17.4.1). Catalysed by ribonucleoside-diphosphate reductase alpha chain: NIASO_13220, NIASO_19845; ribonucleoside-diphosphate reductase beta chain: NIASO_13225.
4. dGDP <=> dGTP. ATP + dGDP <=> ADP + dGTP (R01857, EC 2.7.4.6). Catalysed by nucleoside-diphosphate kinase: NIASO_04635.
5. New starting compound: CDP => dCDP. dCDP + Thioredoxin disulfide + H2O <=> Thioredoxin + CDP (R02024, EC 1.17.4.1). Catalysed by ribonucleoside-diphosphate reductase alpha chain: NIASO_13220, NIASO_19845; ribonucleoside-diphosphate reductase beta chain: NIASO_13225.
6. dCDP => dCTP. ATP + dCDP <=> ADP + dCTP (R02326, EC 2.7.4.6). Catalysed by nucleoside-diphosphate kinase: NIASO_04635.
7. New starting compound: UDP => dUDP. dUDP + Thioredoxin disulfide + H2O <=> Thioredoxin + UDP (R02018, EC 1.17.4.1). Catalysed by ribonucleoside-diphosphate reductase alpha chain: NIASO_13220, NIASO_19845; ribonucleoside-diphosphate reductase beta chain: NIASO_13225.
8. dUDP => dUTP. ATP + dUDP <=> ADP + dUTP (R02331, EC 2.7.4.6). Catalysed by nucleoside-diphosphate kinase: NIASO_04635.

## Guanine ribonucleotide degradation, GMP => Urate (module M00959, partly present)
1. GMP => Guanosine. GMP + H2O <=> Guanosine + Orthophosphate (R01227, EC 3.1.3.5). Catalysed by 5'-nucleotidase: NIASO_09855; 5'/3'-nucleotidase: NIASO_18525.
2. Guanosine <=> Guanine. Guanosine + Orthophosphate <=> Guanine + alpha-D-Ribose 1-phosphate (R02147, EC 2.4.2.1). Catalysed by purine-nucleoside phosphorylase: NIASO_00215.
3. Guanine => Xanthine. Reaction R01676. No gene is listed for this step.
4. Xanthine => Urate. Reaction R02103 or R02107. No gene is listed for this step.

## Further reactions
  IMP => Inosine. IMP + H2O <=> Inosine + Orthophosphate (R01126, EC 3.1.3.5). Catalysed by 5'-nucleotidase: NIASO_09855; 5'/3'-nucleotidase: NIASO_18525.
  AMP => Adenosine. AMP + H2O <=> Adenosine + Orthophosphate (R00183, EC 3.1.3.5). Catalysed by 5'-nucleotidase: NIASO_09855; 5'/3'-nucleotidase: NIASO_18525.
  Inosine <=> Hypoxanthine. Inosine + Orthophosphate <=> Hypoxanthine + alpha-D-Ribose 1-phosphate (R01863, EC 2.4.2.1). Catalysed by purine-nucleoside phosphorylase: NIASO_00215.
  D-Ribose 5-phosphate => 5-Phospho-alpha-D-ribose 1-diphosphate. ATP + D-Ribose 5-phosphate <=> AMP + 5-Phospho-alpha-D-ribose 1-diphosphate (R01049, EC 2.7.6.1). Catalysed by ribose-phosphate pyrophosphokinase: NIASO_03210.
  AMP => Adenine. AMP + H2O <=> Adenine + D-Ribose 5-phosphate (R00182, EC 3.2.2.4). Catalysed by AMP nucleosidase: NIASO_12030.
  Adenine => Hypoxanthine. Adenine + H2O <=> Hypoxanthine + Ammonia (R01244, EC 3.5.4.2). Catalysed by adenine deaminase: NIASO_12855.
  Hypoxanthine => IMP. IMP + Diphosphate <=> Hypoxanthine + 5-Phospho-alpha-D-ribose 1-diphosphate (R01132, EC 2.4.2.8). Catalysed by hypoxanthine phosphoribosyltransferase: NIASO_09920.
  Adenine <=> Deoxyadenosine. Deoxyadenosine + Orthophosphate <=> Adenine + 2-Deoxy-D-ribose 1-phosphate (R02557, EC 2.4.2.1). Catalysed by purine-nucleoside phosphorylase: NIASO_00215.
  Deoxyadenosine => dAMP. ATP + Deoxyadenosine <=> ADP + dAMP (R02089, EC 2.7.1.76). Catalysed by deoxyadenosine/deoxycytidine kinase: NIASO_11880.
  dAMP <=> dADP. ATP + dAMP <=> ADP + dADP (R01547, EC 2.7.4.3). Catalysed by adenylate kinase: NIASO_14595, NIASO_17440.
  dAMP <=> Deoxyadenosine. dAMP + H2O <=> Deoxyadenosine + Orthophosphate (R02088, EC 3.1.3.5). Catalysed by 5'-nucleotidase: NIASO_09855; 5'/3'-nucleotidase: NIASO_18525.
  Deoxyinosine <=> Hypoxanthine. Deoxyinosine + Orthophosphate <=> Hypoxanthine + 2-Deoxy-D-ribose 1-phosphate (R02748, EC 2.4.2.1). Catalysed by purine-nucleoside phosphorylase: NIASO_00215.
  Adenosine <=> Adenine. Adenosine + Orthophosphate <=> Adenine + alpha-D-Ribose 1-phosphate (R01561, EC 2.4.2.1). Catalysed by purine-nucleoside phosphorylase: NIASO_00215.
  Xanthine => Xanthosine 5'-phosphate. Xanthosine 5'-phosphate + Diphosphate <=> Xanthine + 5-Phospho-alpha-D-ribose 1-diphosphate (R02142, EC 2.4.2.8). Catalysed by hypoxanthine phosphoribosyltransferase: NIASO_09920.
  Xanthosine 5'-phosphate => Xanthosine. Xanthosine 5'-phosphate + H2O <=> Xanthosine + Orthophosphate (R02719, EC 3.1.3.5). Catalysed by 5'-nucleotidase: NIASO_09855; 5'/3'-nucleotidase: NIASO_18525.
  Xanthosine <=> Xanthine. Xanthosine + Orthophosphate <=> Xanthine + alpha-D-Ribose 1-phosphate (R02297, EC 2.4.2.1). Catalysed by purine-nucleoside phosphorylase: NIASO_00215.
  Urea => HCO3- + Ammonia. Urea + 2 H2O <=> HCO3- + 2 Ammonia (R13420, EC 3.5.1.5). Catalysed by urease subunit alpha: ureC (NIASO_02305); urease subunit beta: NIASO_02310; urease subunit gamma: NIASO_02315.
  3',5'-Cyclic AMP => AMP. 3',5'-Cyclic AMP + H2O <=> AMP (R00191, EC 3.1.4.53). Catalysed by 3',5'-cyclic-AMP phosphodiesterase: NIASO_05010, NIASO_08435.
  Guanine => GMP. GMP + Diphosphate <=> Guanine + 5-Phospho-alpha-D-ribose 1-diphosphate (R01229, EC 2.4.2.8). Catalysed by hypoxanthine phosphoribosyltransferase: NIASO_09920.
  dGTP => dGMP. dGTP + H2O <=> dGMP + Diphosphate (R01855, EC 3.6.1.-). Catalysed by XTP/dITP diphosphohydrolase: NIASO_09475.
  dGMP <=> Deoxyguanosine. dGMP + H2O <=> Deoxyguanosine + Orthophosphate (R01968, EC 3.1.3.5). Catalysed by 5'-nucleotidase: NIASO_09855; 5'/3'-nucleotidase: NIASO_18525.
  dGMP <=> dGDP. ATP + dGMP <=> ADP + dGDP (R02090, EC 2.7.4.8). Catalysed by guanylate kinase: NIASO_17830.
  N6-Succino-2-amino-2'-deoxyadenylate => dZMP. N6-Succino-2-amino-2'-deoxyadenylate <=> dZMP + Fumarate (R12851, EC 4.3.2.2). Catalysed by adenylosuccinate lyase: NIASO_05235.
  dZMP => dZDP. dZMP + ATP <=> dZDP + ADP (R12852, EC 2.7.4.8). Catalysed by guanylate kinase: NIASO_17830.
  dZDP => dZTP. dZDP + ATP <=> dZTP + ADP (R12853, EC 2.7.4.6). Catalysed by nucleoside-diphosphate kinase: NIASO_04635.
  Deoxyguanosine <=> Guanine. Deoxyguanosine + Orthophosphate <=> Guanine + 2-Deoxy-D-ribose 1-phosphate (R01969, EC 2.4.2.1). Catalysed by purine-nucleoside phosphorylase: NIASO_00215.
  GTP => Guanosine 3'-diphosphate 5'-triphosphate. ATP + GTP <=> AMP + Guanosine 3'-diphosphate 5'-triphosphate (R00429, EC 2.7.6.5). Catalysed by GTP diphosphokinase / guanosine-3',5'-bis(diphosphate) 3'-diphosphatase: NIASO_08415.
  Guanosine 3'-diphosphate 5'-triphosphate <=> Guanosine 3',5'-bis(diphosphate). Guanosine 3'-diphosphate 5'-triphosphate + H2O <=> Guanosine 3',5'-bis(diphosphate) + Orthophosphate (R03409, EC 3.6.1.11, 3.6.1.40). Catalysed by exopolyphosphatase / guanosine-5'-triphosphate,3'-diphosphate pyrophosphatase: NIASO_06195.
  Guanosine 3',5'-bis(diphosphate) <=> GDP. Guanosine 3',5'-bis(diphosphate) + H2O <=> GDP + Diphosphate (R00336, EC 3.1.7.2). Catalysed by GTP diphosphokinase / guanosine-3',5'-bis(diphosphate) 3'-diphosphatase: NIASO_08415.
  IDP <=> ITP. ATP + IDP <=> ADP + ITP (R00722, EC 2.7.4.6). Catalysed by nucleoside-diphosphate kinase: NIASO_04635.
  ITP => IMP. ITP + H2O <=> IMP + Diphosphate (R00720, EC 3.6.1.66). Catalysed by XTP/dITP diphosphohydrolase: NIASO_09475.
  alpha-D-Ribose 1-phosphate <=> D-Ribose 5-phosphate (R01057, EC 5.4.2.2). Catalysed by phosphoglucomutase: NIASO_07675.
  XTP => Xanthosine 5'-phosphate. XTP + H2O <=> Xanthosine 5'-phosphate + Diphosphate (R02720, EC 3.6.1.66). Catalysed by XTP/dITP diphosphohydrolase: NIASO_09475.
  dIDP <=> dITP. ATP + dIDP <=> ADP + dITP (R03530, EC 2.7.4.6). Catalysed by nucleoside-diphosphate kinase: NIASO_04635.
  dITP => 2'-Deoxyinosine 5'-phosphate. dITP + H2O <=> 2'-Deoxyinosine 5'-phosphate + Diphosphate (R03531, EC 3.6.1.66). Catalysed by XTP/dITP diphosphohydrolase: NIASO_09475.
  3'-AMP => Adenosine. 3'-AMP + H2O <=> Adenosine + Orthophosphate (R01562, EC 3.1.3.6). Catalysed by 5'/3'-nucleotidase: NIASO_18525.
  Guanosine 3'-phosphate => Guanosine. Guanosine 3'-phosphate + H2O <=> Guanosine + Orthophosphate (R02148, EC 3.1.3.6). Catalysed by 5'/3'-nucleotidase: NIASO_18525.
  Sulfate => Adenylyl sulfate. ATP + Sulfate <=> Diphosphate + Adenylyl sulfate (R00529, EC 2.7.7.4). Catalysed by sulfate adenylyltransferase subunit 1: NIASO_18150; sulfate adenylyltransferase subunit 2: NIASO_18155.

## Modules complete in this genome
  De novo purine biosynthesis, PRPP + glutamine => IMP (M00048)
  Adenine ribonucleotide biosynthesis, IMP => ADP,ATP (M00049)
  Guanine ribonucleotide biosynthesis, IMP => GDP,GTP (M00050)
  Deoxyribonucleotide biosynthesis, ADP/GDP/CDP/UDP => dATP/dGTP/dCTP/dUTP (M00053)
  PRPP biosynthesis, ribose-5P => PRPP (M00005)
